Pathway: Pentose and glucuronate interconversions - Enterobacter asburiae L1
KEGG pathway eau00040
Organism: Enterobacter asburiae L1 (Prokaryotes > Bacteria > Enterobacteria > Enterobacter)
Derived from the reference map by orthology, which does not show that the pathway is active here.
Class: Metabolism > Carbohydrate metabolism

Glucuronate degradation, glucuronate => pyruvate + glyceraldehyde-3P (module M00061, complete in this genome)
Step 1: D-Glucuronate <=> D-Fructuronate (R01482, EC 5.3.1.12). Catalysed by glucuronate isomerase: DI57_21405.
Step 2: D-Fructuronate <=> D-Mannonate. D-Mannonate + NAD+ <=> D-Fructuronate + NADH + H+ (R02454, EC 1.1.1.57). Catalysed by fructuronate reductase: DI57_08705.
Step 3: D-Mannonate <=> 2-Dehydro-3-deoxy-D-gluconate. D-Mannonate <=> 2-Dehydro-3-deoxy-D-gluconate + H2O (R05606, EC 4.2.1.8). Catalysed by mannonate dehydratase: DI57_04070; mannonate dehydratase: DI57_08720.
Step 4: 2-Dehydro-3-deoxy-D-gluconate <=> 2-Dehydro-3-deoxy-6-phospho-D-gluconate. ATP + 2-Dehydro-3-deoxy-D-gluconate <=> ADP + 2-Dehydro-3-deoxy-6-phospho-D-gluconate (R01541, EC 2.7.1.45). Catalysed by 2-dehydro-3-deoxygluconokinase: DI57_17615, DI57_19680.
Step 5: 2-Dehydro-3-deoxy-6-phospho-D-gluconate <=> Pyruvate + D-Glyceraldehyde 3-phosphate. 2-Dehydro-3-deoxy-6-phospho-D-gluconate <=> D-Glyceraldehyde 3-phosphate + Pyruvate (R05605, EC 4.1.2.14). Catalysed by 2-dehydro-3-deoxyphosphogluconate aldolase / (4S)-4-hydroxy-2-oxoglutarate aldolase: DI57_05575.

Galacturonate degradation, bacteria, galacturonate => pyruvate + glyceraldehyde-3P (module M00631, complete in this genome)
Step 1: D-Galacturonate <=> D-Tagaturonate (R01983, EC 5.3.1.12). Catalysed by glucuronate isomerase: DI57_21405.
Step 2: D-Tagaturonate => D-Altronate. D-Altronate + NAD+ <=> D-Tagaturonate + NADH + H+ (R02555, EC 1.1.1.58). Catalysed by tagaturonate reductase: DI57_07755.
Step 3: D-Altronate => 2-Dehydro-3-deoxy-D-gluconate. D-Altronate <=> 2-Dehydro-3-deoxy-D-gluconate + H2O (R01540, EC 4.2.1.7). Catalysed by altronate hydrolase: DI57_21410.
Step 4: 2-Dehydro-3-deoxy-D-gluconate <=> 2-Dehydro-3-deoxy-6-phospho-D-gluconate. Reaction R01541 (DI57_17615, DI57_19680), as in step 4 of module M00061.
Step 5: 2-Dehydro-3-deoxy-6-phospho-D-gluconate <=> Pyruvate + D-Glyceraldehyde 3-phosphate. Reaction R05605 (DI57_05575), as in step 5 of module M00061.

Further reactions
* UDP-glucose <=> UDP-glucuronate. UDP-glucose + H2O + 2 NAD+ <=> UDP-glucuronate + 2 NADH + 2 H+ (R00286, EC 1.1.1.22). Catalysed by UDPglucose 6-dehydrogenase: DI57_04690.
* D-Xylulose <=> D-Xylulose 5-phosphate. ATP + D-Xylulose <=> ADP + D-Xylulose 5-phosphate (R01639, EC 2.7.1.17). Catalysed by xylulokinase: DI57_17680.
* Pectin => Pectate. Pectin + n H2O <=> n Methanol + Pectate (R02362, EC 3.1.1.11). Catalysed by pectinesterase: DI57_12115.
* D-Glucose 1-phosphate => UDP-glucose. UTP + D-Glucose 1-phosphate <=> Diphosphate + UDP-glucose (R00289, EC 2.7.7.9). Catalysed by UTP--glucose-1-phosphate uridylyltransferase: DI57_04615, DI57_06330.
* L-Gulonate <=> D-Fructuronate. L-Gulonate + NAD+ <=> D-Fructuronate + NADH + H+ (R10848, EC 1.1.1.380). Catalysed by L-gulonate 5-dehydrogenase: DI57_08715.
* D-Xylonate <=> 2-Dehydro-3-deoxy-D-xylonate. D-Xylonate <=> 2-Dehydro-3-deoxy-D-xylonate + H2O (R02429, EC 4.2.1.82). Catalysed by xylonate dehydratase: DI57_16040.
* 2-Dehydro-3-deoxy-D-xylonate <=> Pyruvate. 2-Dehydro-3-deoxy-D-xylonate <=> Pyruvate + Glycolaldehyde (R01782, EC 4.1.2.28). Catalysed by 2-dehydro-3-deoxy-D-pentonate aldolase: DI57_16045.
* D-Xylose <=> D-Xylulose (R01432, EC 5.3.1.5). Catalysed by xylose isomerase: DI57_17685.
* D-Xylulose <=> D-Lyxose (R01898, EC 5.3.1.15). Catalysed by D-lyxose ketol-isomerase: DI57_16815.
* 5-Dehydro-4-deoxy-D-glucuronate <=> (4S)-4,6-Dihydroxy-2,5-dioxohexanoate (R04383, EC 5.3.1.17). Catalysed by 4-deoxy-L-threo-5-hexosulose-uronate ketol-isomerase: DI57_01110.
* 2-Dehydro-3-deoxy-D-gluconate <=> (4S)-4,6-Dihydroxy-2,5-dioxohexanoate. 2-Dehydro-3-deoxy-D-gluconate + NAD+ <=> (4S)-4,6-Dihydroxy-2,5-dioxohexanoate + NADH + H+ (R01542, EC 1.1.1.127). Catalysed by 2-dehydro-3-deoxy-D-gluconate 5-dehydrogenase: DI57_01115.
* D-Ribulose 5-phosphate <=> D-Xylulose 5-phosphate (R01529, EC 5.1.3.1). Catalysed by ribulose-phosphate 3-epimerase: DI57_20195.
* D-Ribulose <=> D-Ribulose 5-phosphate. ATP + D-Ribulose <=> ADP + D-Ribulose 5-phosphate (R01526, EC 2.7.1.16). Catalysed by L-ribulokinase: DI57_15060.
* L-Arabinose <=> L-Ribulose (R01761, EC 5.3.1.4). Catalysed by L-arabinose isomerase: DI57_15065.
* L-Ribulose <=> L-Ribulose 5-phosphate. ATP + L-Ribulose <=> ADP + L-Ribulose 5-phosphate (R02439, EC 2.7.1.16). Catalysed by L-ribulokinase: DI57_15060.
* L-Ribulose 5-phosphate <=> D-Xylulose 5-phosphate (R05850, EC 5.1.3.4). Catalysed by L-ribulose-5-phosphate 4-epimerase: araD (DI57_15070).

Modules complete in this genome
* Glucuronate degradation, glucuronate => pyruvate + glyceraldehyde-3P (M00061)
* Galacturonate degradation, bacteria, galacturonate => pyruvate + glyceraldehyde-3P (M00631)
